Protein homeostasis > proteolysis > cysteine-type peptidase activities > C97-class peptidase (PPPDE)
Brassica oleracea, MapMan bin assignment (PLAZA 5.0)

Identifier: 19.4.1.7
Parent bin: Protein homeostasis > proteolysis > cysteine-type peptidase activities

Genes assigned to this bin (19):
BolC3t13326H, BolC8t51452H, BolC1t02045H, BolC8t47408H, BolC7t43643H, BolC8t48627H, BolC4t27056H, BolC5t32322H, BolC6t38109H, BolC6t40397H, BolC1t02048H, BolC7t44796H, BolC1t05569H, BolC8t48629H, BolC7t45388H, BolC8t48487H, BolC5t34677H, BolC1t00691H, BolC2t12038H
